One subsystem of phaeogem Pelvetia canaliculata, a genome-scale metabolic model of Pelvetia canaliculata: 4 reactions and 19 genes.

1. 5,10-Methylenetetrahydrofolate:3-methyl-2-oxobutanoate
   a 5,10-methylenetetrahydrofolate + 3-methyl-2-oxobutanoate + H2O <-> 2-dehydropantoate + a tetrahydrofolate  (cytosol)
   Genes: (P_canaliculata_contig1075_993_1 and P_canaliculata_contig8996_22879_1) or (P_canaliculata_contig54_18293_1) or (P_canaliculata_contig1075_993_1)

2. 2-dehydropantoate 2-reductase
   2-dehydropantoate + NADPH + H+ -> NADP+ + (R)-pantoate  (cytosol)
   Genes: (P_canaliculata_contig1645_7897_1) or (P_canaliculata_contig625_19576_1) or (P_canaliculata_contig10428_586_1) or (P_canaliculata_contig20957_10439_1) or (P_canaliculata_contig5014_17733_1) or (P_canaliculata_contig20957_10439_1 and P_canaliculata_contig59156_19105_1) or (P_canaliculata_contig36776_15120_1) or (P_canaliculata_contig123_3028_1) or (P_canaliculata_contig1903_9596_1)

3. (R)-Pantoate:beta-alanine ligase (AMP-forming)
   β-alanine + (R)-pantoate + ATP -> H+ + (R)-pantothenate + diphosphate + AMP  (cytosol)
   Genes: (P_canaliculata_contig54_18293_1) or (P_canaliculata_contig168466_8345_1)

4. ATP:pantothenate 4'-phosphotransferase
   (R)-pantothenate + ATP -> H+ + (R)-4'-phosphopantothenate + ADP  (cytosol)
   Genes: (P_canaliculata_contig2810_12955_1) or (P_canaliculata_contig94633_23482_1) or (P_canaliculata_contig118785_2403_1) or (P_canaliculata_contig103984_548_1) or (P_canaliculata_contig49_17537_1) or (P_canaliculata_contig18330_9265_1)

Subsystem: phosphopantothenate biosynthesis I